Organism: Fictibacillus enclensis. Proteins placed by automatic annotation (unreviewed entries).

Sub-pathway: glutaryl-CoA from L-lysine
Step 6 of 6: dihydrolipoyllysine-residue succinyltransferase (EC 2.3.1.61). Genes: AS030_07360 (A0A0V8JGC4)
  N(6)-[(R)-dihydrolipoyl]-L-lysyl-[protein] + succinyl-CoA = N(6)-[(R)-S(8)-succinyldihydrolipoyl]-L-lysyl-[protein] + CoA [RHEA:15213]

Pathway: L-lysine degradation via saccharopine pathway (amino-acid degradation) in Fictibacillus enclensis.
